MapMan bin: Coenzyme metabolism > S-adenosyl methionine (SAM) cycle
Species: Elaeis guineensis
Database: MapMan bin assignment (PLAZA 5.0)
Identifier: 7.3
Parent bin: Coenzyme metabolism
Child terms with annotated genes: Coenzyme metabolism > S-adenosyl methionine (SAM) cycle > S-adenosyl methionine synthetase (6); Coenzyme metabolism > S-adenosyl methionine (SAM) cycle > S-adenosyl homocysteine hydrolase (2)

Coenzyme metabolism > S-adenosyl methionine (SAM) cycle > S-adenosyl methionine synthetase (6):
- p5.00_sc00033_p0187
- p5.00_sc00010_p0018
- p5.00_sc00007_p0194
- p5.00_sc00010_p0017
- p5.00_sc00148_p0004
- p5.00_sc00043_p0041

Coenzyme metabolism > S-adenosyl methionine (SAM) cycle > S-adenosyl homocysteine hydrolase (2):
p5.00_sc00082_p0043, p5.00_sc00716_p0004
